Organism: Dissostichus mawsoni. Proteins placed by automatic annotation (unreviewed entries).

Member: sphingomyelin phosphodiesterase (EC 3.1.4.12). Genes: F7725_018561 (A0A7J5XRT6)
  a sphingomyelin + H2O = phosphocholine + an N-acylsphing-4-enine + H(+) [RHEA:19253]
  N-(hexadecanoyl)-sphing-4-enine-1-phosphocholine + H2O = N-hexadecanoylsphing-4-enine + phosphocholine + H(+) [RHEA:45644]
Member: ceramidase (EC 3.5.1.23). Genes: F7725_027891 (A0A7J5XEQ9), F7725_005690 (A0A7J5YSA6)
  an N-acylsphing-4-enine + H2O = sphing-4-enine + a fatty acid [RHEA:20856]
  N-(9Z-octadecenoyl)-sphing-4-enine + H2O = sphing-4-enine + (9Z)-octadecenoate [RHEA:41299]
  an N-acylsphinganine + H2O = sphinganine + a fatty acid [RHEA:33551]
Member. Genes: F7725_027011 (A0A7J5X8N3), F7725_025242 (A0A7J5XCI6), F7725_027352 (A0A7J5XCR3), F7725_001903 (A0A7J5Y0W0), F7725_022826 (A0A7J5Z0Y6), F7725_017336 (A0A7J5Z526), F7725_000863 (A0A7J5ZJU3)
  sphinganine + octadecanoyl-CoA = N-(octadecanoyl)-sphinganine + CoA + H(+) [RHEA:36547]
Member. Genes: F7725_014852 (A0A7J5YG15)
  N-(9Z-octadecenoyl)-sphing-4-enine + UDP-alpha-D-xylose = beta-D-xylosyl-(1<->1')-N-(9Z-octadecenoyl)-sphing-4-enine + UDP + H(+) [RHEA:70247]
  UDP-alpha-D-xylose + an N-acylsphing-4-enine = a beta-D-xylosyl-(1<->1')-N-acylsphing-4-enine + UDP + H(+) [RHEA:70243]
Other members. Genes: F7725_008628 (A0A7J5Y7Q6)

Pathway: sphingolipid metabolism (lipid metabolism) in Dissostichus mawsoni.
